A KEGG organism pathway
Organism: Gilliamella apis (Prokaryotes > Bacteria > other Gammaproteobacteria > Gilliamella)
Projected from a reference pathway through KEGG orthologs, so not all of it need apply to this organism.

Genes:
* tolC (RAM11_10495): outer membrane channel protein TolC [K12340]
* secD (RAM11_11530): protein translocase subunit SecD [K03072]
* secF (RAM11_11525): protein translocase subunit SecF [K03074]
* secE (RAM11_03250): preprotein translocase subunit SecE [K03073]
* secG (RAM11_11090): preprotein translocase subunit SecG [K03075]
* secY (RAM11_00390): preprotein translocase subunit SecY [K03076]
* yajC (RAM11_11535): preprotein translocase subunit YajC [K03210]
* yidC (RAM11_11040): membrane protein insertase YidC [K03217]
* secA (RAM11_03735): preprotein translocase subunit SecA [K03070; EC 7.4.2.8]
* ftsY (RAM11_01070): signal recognition particle-docking protein FtsY [K03110]
* secB (RAM11_03405): protein-export chaperone SecB [K03071]
* ffh (RAM11_02500): signal recognition particle protein [K03106; EC 3.6.5.4]
* tatC (RAM11_04175): twin-arginine translocase subunit TatC [K03118]
* RAM11_00060: vWA domain-containing protein [K11912; EC 2.7.11.1]

Name of this pathway: Bacterial secretion system - Gilliamella apis
KEGG pathway gaq03070
Class: Environmental Information Processing > Membrane transport

Gram-negative bacteria secrete a wide range of proteins whose functions include biogenesis of organelles, such as pilli and flagella, nutrient acquisition, virulence, and efflux of drugs and other toxins. Six distinct secretion systems have been shown to mediate protein export through the inner and outer membranes of Gram-negative bacteria. These pathways are highly conserved throughout the Gram-negative bacterial species. In Gram-positive bacteria, secreted proteins are commonly translocated across the single membrane by the Sec pathway or the two-arginine (Tat) pathway.
